MapMan bin: Photosynthesis > photophosphorylation > photosystem II > photosynthetic acclimation > thylakoid grana stacking > regulatory factor (RIQ)
Species: Pisum sativum
Database: MapMan bin assignment (PLAZA 5.0)
Identifier: 1.1.1.5.4.1
Parent bin: Photosynthesis > photophosphorylation > photosystem II > photosynthetic acclimation > thylakoid grana stacking

Genes assigned to this bin (2):
- Psat7g112120
- Psat5g207080
